Organism: Allium sativum
Source: MapMan bin assignment (PLAZA 5.0)

Alpha-type components (19):
Asa1G02244, Asa4G02395, Asa3G01580, Asa8G05436, Asa8G05081, Asa7G05173, Asa7G02608, Asa5G03983, Asa3G02758, Asa3G02759, Asa4G03104, Asa5G01506, Asa7G07204, Asa4G02096, Asa4G01011, Asa7G03159, Asa3G00536, Asa3G01348, Asa2G01677

Beta-type components (26):
Asa6G03128, Asa5G02135, Asa0G03673, Asa4G06014, Asa0G05833, Asa6G03136, Asa7G07334, Asa2G06524, Asa7G00650, Asa8G05681, Asa2G04494, Asa2G00058, Asa4G04922, Asa5G00218, Asa5G00045, Asa5G06112, Asa7G05267, Asa5G00993, Asa8G05528, Asa6G02468, Asa4G04773, Asa7G05131, Asa5G00979, Asa2G07207, Asa8G05007,
Asa4G06002

MapMan bin: Protein homeostasis > ubiquitin-proteasome system > 26S proteasome > 20S core particle
Identifier: 19.2.5.1
Parent bin: Protein homeostasis > ubiquitin-proteasome system > 26S proteasome
Child terms with annotated genes: Protein homeostasis > ubiquitin-proteasome system > 26S proteasome > 20S core particle > alpha-type components (19); Protein homeostasis > ubiquitin-proteasome system > 26S proteasome > 20S core particle > beta-type components (26)
